EMBL GEMs Sorangium cellulosum So ce56 So ce 56, a genome-scale metabolic model of Sorangium cellulosum So ce56 So ce 56: subsystems with one or two reactions
The model file names no subsystems; reactions are grouped by the subsystem or pathway that their identifiers have in BiGG, VMH, KEGG or MetaCyc, so a group may be only a fragment of its pathway.

Ubiquinone and other terpenoid-quinone biosynthesis
1. 2 succinyl 6 hydroxy 2 4 cyclohexadiene 1 carboxylate synthase (2S6HCCi), EC 2.2.1.9, 2.5.1.64, 4.1.1.71
   2-Oxoglutarate + H+ + Isochorismate => 2-Succinyl-6-hydroxy-2,4-cyclohexadiene-1-carboxylate + CO2 + Pyruvate  (cytosol)
   Genes: WP_044964987.1

PHAs Metabolism
1. 3 Hydroxyacyl ACPCoA Transacylase (3HAACOAT80)
   (R)-3-Hydroxyoctanoyl-[acyl-carrier protein] + CoA <=> Acyl carrier protein + (R)-Hydroxyoctanoyl-CoA  (cytosol)
2. 3R  3 Hydroxyacyl CoANADP oxidoreductase (RHACOAR80), EC 1.1.1.36
   3-Oxooctanoyl-CoA + H+ + NADPH <=> NADP+ + (R)-Hydroxyoctanoyl-CoA  (cytosol)
   Genes: WP_012238979.1

Benzoate degradation
1. 3-oxoadipyl-CoA thiolase (3OXCOAT), EC 2.3.1.174
   CoA + 3-Oxoadipyl-CoA => Acetyl-CoA + Succinyl-CoA  (cytosol)
   Genes: WP_012233008.1 or WP_012239713.1

Urea cycle and metabolism of amino groups
1. 4-Aminobutyraldehyde:NAD+ oxidoreductase (4ABUTD), EC 1.2.1.3
   4-Aminobutanal + H2O + NADP+ => 4-Aminobutanoate + 2 H+ + NADPH  (cytosol)
   Genes: WP_012240088.1

Tyrosine metabolism
1. 4 carboxy 2 hydroxymuconate 6 semialdehyde dehydrogenase (4C2HM6SADH), EC 1.2.1.60
   H2O + NAD+ + 2-Hydroxy-5-carboxymethylmuconate-Semialdehyde => 2 H+ + NADH + 5-Carboxymethyl-2-hydroxymuconate  (cytosol)
2. 2-hydroxyhepta-2,4-diene-1,7-dioate isomerase (HHDDI)
   2-Hydroxyhepta-2-4-dienedioate <=> 2-Oxohept-3-ene-1,7-dioate  (cytosol)
   Genes: WP_012235501.1

Aminosugars metabolism
1. Phosphoacetylglucosamine mutase (ACGAMPM), EC 5.4.2.3
   N-Acetyl-D-glucosamine 6-phosphate <=> N-Acetyl-D-glucosamine 1-phosphate  (cytosol)

Thiamine metabolism
1. 4 amino 5 hydroxymethyl 2 methylpyrimidine synthetase (AHMMPS)
   5-amino-1-(5-phospho-D-ribosyl)imidazole + 2 H+ => 4-Amino-5-hydroxymethyl-2-methylpyrimidine + Glycolaldehyde + Phosphate  (cytosol)
   Genes: WP_012236883.1

Purine metabolism (De novo)
1. Phosphoribosylaminoimidazole carboxylase  ATP dependent (AIRC1)
   5-amino-1-(5-phospho-D-ribosyl)imidazole + ATP + CO2 + H2O => 5-amino-1-(5-phospho-D-ribosyl)imidazole-4-carboxylate + ADP + 2 H+ + Phosphate  (cytosol)
   Genes: WP_012234449.1 and WP_044968133.1

Glycerolipid metabolism
1. Alcohol dehydrogenase  glycerol  NADP (ALCD19y), EC 1.1.1.72
   D-Glyceraldehyde + H+ + NADPH => Glycerol + NADP+  (cytosol)
   Genes: WP_012234159.1 or WP_012234605.1
2. D-Glyceraldehyde dehydrogenase (GLYALDDr), EC 1.2.1.3
   D-Glyceraldehyde + H2O + NAD+ => (R)-Glycerate + 2 H+ + NADH  (cytosol)
   Genes: WP_012240088.1 or WP_012241797.1

Redox Metabolism
1. Aldehyde dehydrogenase  formaldehyde  NAD (ALDD1), EC 1.2.1.46
   Formaldehyde + H2O + NAD+ => Formate + 2 H+ + NADH  (cytosol)
   Genes: WP_012233750.1 or WP_012241797.1

Urea cycle/amino group metabolism
1. Arginase (ARGN), EC 3.5.3.1
   L-Arginine + H2O => Ornithine + Urea  (cytosol)
   Genes: WP_012237032.1

Respiratory chain
1. BC10 new (BC10_new)
   2 H+ [cytosol] + 2 Ferricytochrome c-553 [cytosol] + Menaquinol 6 [cytosol] => 4 H+ [extracellular space] + Menaquinone 6 [cytosol] + 2 Ferrocytochrome c-553 [cytosol]

Alternate Carbon and Nitrogen source, Amines and Polyamines Metabolism
1. Betaine-aldehyde dehydrogenase (BETALDHy), EC 1.2.1.8
   Betaine aldehyde + H2O + NADP+ => Glycine betaine + 2 H+ + NADPH  (cytosol)
   Genes: WP_012237638.1 or WP_012241797.1
2. CHOLINE-SULFATASE-RXN (CHOLSH), EC 3.1.6.6
   H2O + Choline sulfate => Choline + H+ + Sulfate  (cytosol)
   Genes: WP_012240397.1

ROS Detoxification
1. CCP, EC 1.11.1.5
   2 H+ + Hydrogen peroxide + 2 Ferrocytochrome c-553 => 2 H2O + 2 Ferricytochrome c-553  (cytosol)
   Genes: WP_012241517.1

Cellulose Metabolism
1. Cellobiose phosphorylase (CEPA), EC 2.4.1.20
   Phosphate + Cellobiose <=> D-Glucose 1-phosphate + D-Glucose  (cytosol)
   Genes: WP_012239078.1

UTP/CTP de novo Synthesis
1. DHORD3, EC 1.3.3.1
   (S)-Dihydroorotate + Menaquinone 6 <=> Orotate + Menaquinol 6  (cytosol)
   Genes: WP_012237034.1

Riboflavin metabolism
1. GTP cyclohydrolase II (GTPCII)
   GTP + 3 H2O => Formate + 2 H+ + Diphosphate + 2 5 Diamino 6 hydroxy 4 5 phosphoribosylamino pyrimidine  (cytosol)
   Genes: WP_012234921.1 or WP_044965707.1
2. Diaminohydroxyphosphoribosylaminopyrimidine deaminase (DHPPDA)
   H+ + H2O + 2 5 Diamino 6 hydroxy 4 5 phosphoribosylamino pyrimidine => 5-Amino-6-(5'-phosphoribosylamino)uracil + Ammonium  (cytosol)
   Genes: WP_012236441.1

Polyprenyl Metabolism
1. Decaprenyl synthase (DPPS), EC 2.5.1.91
   Farnesyl diphosphate + 7 Isopentenyl diphosphate => 7 Diphosphate + All trans Decaprenyl diphosphate  (cytosol)
   Genes: WP_012235185.1
2. Undecaprenyl-diphosphate synthase (UDPDPS)
   Isopentenyl diphosphate + All trans Decaprenyl diphosphate => Diphosphate + Undecaprenyl diphosphate  (cytosol)
   Genes: WP_012235185.1 or WP_012238814.1

Methane metabolism
1. Formate dehydrogenase (FDH), EC 1.2.1.2
   Formate + NAD+ => CO2 + NADH  (cytosol)
   Genes: WP_012241800.1 and WP_012241801.1

One carbon pool by folate
1. Glycine cleavage complex (GCCb), EC 2.1.2.10
   5,6,7,8-Tetrahydrofolate + S Aminomethyldihydrolipoylprotein => 5,10-Methylenetetrahydrofolate + Ammonium + Dihydrolipolprotein  (cytosol)
   Genes: WP_012234649.1 or WP_012235984.1

Glucan Metabolism
1. Glucan hydrolysis by beta-1,4- and beta-1,3 glucosidase (GLS)
   3 H2O + Beta-1,3/1,4-glucan (Barley, n=4, Glc beta1->3,4 Glc) => 4 D-Glucose  (cytosol)
   Genes: WP_012235233.1 or WP_012239505.1
2. Glucan hydrolysis by beta-1,4- and beta-1,3 glucosidase (GLS2)
   5 H2O + Beta-1,3/1,4-glucan (Barley, n=6, Glc beta1->3,4 Glc) => 6 D-Glucose  (cytosol)
   Genes: WP_012235233.1 or WP_012239505.1

Glyoxylate Metabolism
1. Glycerate kinase (GLYCK), EC 2.7.1.31
   ATP + (R)-Glycerate => 3-Phospho-D-glycerate + ADP + H+  (cytosol)
   Genes: WP_012236188.1

Calvin cycle/Pentose phosphate pathway
1. Glyoxalase I; Ni-dependent (GLYOX_1), EC 4.4.1.5
   (R)-S-Lactoylglutathione <=> Reduced glutathione + Methylglyoxal  (cytosol)
   Genes: WP_012236207.1

Glutathione metabolism
1. Glutathione peridoxase (GTHPi), EC 1.11.1.9
   2 Reduced glutathione + Hydrogen peroxide => Oxidized glutathione + 2 H2O  (cytosol)
   Genes: WP_012240954.1
2. 5-Oxoproline amidohydrolase (ATP-hydrolysing) (ir) (OPAH), EC 3.5.2.9
   ATP + 2 H2O + 5-Oxoproline => ADP + L-Glutamate + H+ + Phosphate  (cytosol)
   Genes: WP_012235253.1 or WP_012236710.1

Nitrite metabolism
1. Hydroxylamine reductase (HAMR), EC 1.7.99.1
   2 H+ + NADH + Hydroxylamine => H2O + NAD+ + Ammonium  (cytosol)
   Genes: WP_012233407.1

Putative Transporters
1. 3-hydroxycinnamic acid transport via proton symport, reversible (HCINNMt2r)
   3-hydroxycinnamic acid [extracellular space] + H+ [extracellular space] <=> 3-hydroxycinnamic acid [cytosol] + H+ [cytosol]
   Genes: WP_012237530.1
2. 3-(3-hydroxyphenyl)propionate transport via proton symport, reversible (HPPPNt2r)
   3-(3-hydroxy-phenyl)propionate [extracellular space] + H+ [extracellular space] <=> 3-(3-hydroxy-phenyl)propionate [cytosol] + H+ [cytosol]
   Genes: WP_012237530.1

Butanoate metabolism
1. HCO3 equilibration reaction (HCO3E), EC 4.2.1.1
   CO2 + H2O <=> H+ + Bicarbonate  (cytosol)
   Genes: WP_012233948.1 or WP_012237264.1 or WP_012239496.1 or WP_012239497.1 (can also be spontaneous)

Terpenoid backbone biosynthesis
1. Hydroxymethylglutaryl-CoA lyase (HMGL), EC 4.1.3.4
   Hydroxymethylglutaryl CoA => Acetoacetate + Acetyl-CoA  (cytosol)
   Genes: WP_012236953.1

Citrate cycle (TCA cycle)
1. Isocitrate dehydrogenase (NAD) (ICDHx), EC 1.1.1.41
   Isocitrate + NAD+ <=> 2-Oxoglutarate + CO2 + NADH  (cytosol)
   Genes: WP_012239050.1

Channel-type facilitator
1. Potassium transport out via proton antiport (Kt3r)
   Potassium [cytosol] + H+ [extracellular space] => H+ [cytosol] + Potassium [extracellular space]
   Genes: WP_012234566.1 or WP_012234569.1 or WP_012234570.1 or WP_012234571.1 or WP_012241186.1 or WP_012241190.1

Anaplerotic Pathway
1. Lactate dehydrogenase (LACD)
   Menaquinol 8 + 2 Pyruvate + Dihydrolipoyl carrier protein LarG <=> 2 D-Lactate + Menaquinone 8 + Lipoyl carrier protein LarG  (cytosol)

Laminarine Metabolism
1. Laminaribiase (LMN2)
   H2O + Laminaribiose => 2 D-Glucose  (cytosol)
   Genes: WP_012235233.1 or WP_012239505.1

Inositol phosphate metabolism
1. Myo Inositol 1 phosphate synthase (MI1PS), EC 5.5.1.4
   D-Glucose 6-phosphate => 1D-myo-Inositol 1-phosphate  (cytosol)
   Genes: WP_012234439.1

Inositol Metabolism
1. Methylmalonate-semialdehyde dehydrogenase (malonic semialdehyde) (MMSAD3), EC 1.2.1.27
   CoA + Malonate semialdehyde + NAD+ => Acetyl-CoA + CO2 + NADH  (cytosol)
   Genes: WP_012239017.1

Propanoate metabolism
1. (S)-Methylmalonate semialdehyde:NAD+ oxidoreductase (CoA-propanoylating) (MMTSAO), EC 1.2.1.27
   CoA + NAD+ + (S)-Methylmalonate semialdehyde => CO2 + NADH + Propanoyl-CoA  (cytosol)
   Genes: WP_012239017.1
2. Propionyl-CoA carboxylase (PPCOAC), EC 6.4.1.3
   ATP + Bicarbonate + Propanoyl-CoA => ADP + H+ + (S)-Methylmalonyl-CoA + Phosphate  (cytosol)
   Genes: WP_012235221.1 or (WP_012235922.1 and WP_012235923.1)

Mannitol Metabolism
1. Mannitol dehydrogenase (fructose) (MNLDH2), EC 1.1.1.67
   NAD+ + D-Mannitol => D-Fructose + H+ + NADH  (cytosol)
   Genes: WP_012241905.1
2. Mannitol dehydrogenase (MNLDHr), EC 1.1.1.255
   NAD+ + D-Mannitol <=> H+ + D-Mannose + NADH  (cytosol)
   Genes: WP_012241905.1

Nicotinate and nicotinamide metabolism
1. NAPRTase (NAPRT), EC 2.4.2.11
   H+ + Nicotinate + 5-Phospho-alpha-D-ribose 1-diphosphate => Nicotinate D-ribonucleotide + Diphosphate  (cytosol)
   Genes: WP_012236342.1

Other
1. Ammomnium proton dissociation (NH3c)
   H+ + Ammonia <=> Ammonium  (cytosol)
   Genes: none (spontaneous)

Biomass and maintenance functions
1. Nucleoside-triphosphatase (ATP) (NTP1), EC 3.6.4.9
   ATP + H2O => ADP + H+ + Phosphate  (cytosol)
   Genes: WP_012233300.1 or WP_012235450.1 or WP_012238341.1 or WP_012239941.1 or WP_012241636.1
2. ATP maintenance requirement (ATPM), EC 3.6.1.15, 3.6.1.3, 3.6.1.5
   ATP + H2O => ADP + H+ + Phosphate  (cytosol)
   Genes: none (spontaneous)

Nitrate Reduction Pathway
1. Nitrite Reductase (hydroxylamine forming) (NTRIR5)
   5 H+ + Nitrite + 2 Ferredoxin (reduced form 4:2) => H2O + 2 Ferredoxin (oxidized form 4:2) + Hydroxylamine  (cytosol)

Respiration
1. Polyphosphate kinase (PPK2r)
   ATP + Diphosphate => ADP + Inorganic triphosphate  (cytosol)
   Genes: WP_012233471.1 or WP_012234030.1
2. Polyphosphate kinase (PPKr)
   ATP + Phosphate => ADP + Diphosphate  (cytosol)
   Genes: WP_012234030.1

Vitamin B6 metabolism
1. Pyridoxine oxidase (PYDXNO), EC 1.4.3.5
   O2 + Pyridoxine => Hydrogen peroxide + Pyridoxal  (cytosol)
   Genes: WP_012237714.1

Pyridoxine Metabolism
1. Pyridoxal oxidase (PYDXO), EC 1.4.3.5
   2 Hydrogen peroxide + Pyridoxamine => 2 H2O + Ammonium + 0.5 O2 + Pyridoxal  (cytosol)
   Genes: WP_012237714.1

Alternate Carbon source
1. Raffinose hydrolase (RAFHpp), EC 3.2.1.26
   H2O + Raffinose => D-Fructose + Melibiose  (periplasm)

Pentose and glucuronate interconversions
1. Ribitol transport in via proton symporter (Rbtt2)
   H+ [extracellular space] + Ribitol [extracellular space] => H+ [cytosol] + Ribitol [cytosol]
2. Ribitol dehydrogenase (RBTDG), EC 1.1.1.56
   NAD+ + Ribitol <=> H+ + NADH + D-Ribulose  (cytosol)
   Genes: WP_012235234.1

Secondary transporters
1. D sorbitol transport in via proton symport (SBTt2)
   H+ [extracellular space] + D-Sorbitol [extracellular space] => H+ [cytosol] + D-Sorbitol [cytosol]

Glycogen and sucrose metabolism
1. Sucrose phosphate synthase (SPS), EC 2.4.1.14
   D-Fructose 6-phosphate + UDPglucose => H+ + Sucrose 6-phosphate + UDP  (cytosol)
   Genes: WP_012233662.1
2. Sucrose-phosphate phosphatase (SPP), EC 3.1.3.24
   H2O + Sucrose 6-phosphate => Phosphate + Sucrose  (cytosol)

Alanine, aspartate and glutamate metabolism
1. Serine-pyruvate aminotransferase (SPTc), EC 2.6.1.51
   Pyruvate + L-Serine <=> L-Alanine + Hydroxypyruvate  (cytosol)
   Genes: WP_012233077.1

Oxidoreduction of electron transfer metabolites
1. Succinyl-coA reductase (NADPH) (SSCOARy), EC 1.2.1.76
   H+ + NADPH + Succinyl-CoA <=> CoA + NADP+ + Succinic semialdehyde  (cytosol)
   Genes: WP_012237127.1

Lipopolysaccharide biosynthesis
1. DTDP-4-dehydrorhamnose reductase (TDPDRRr), EC 1.1.1.133
   DTDP-L-rhamnose + NADP+ <=> DTDP-4-dehydro-6-deoxy-L-mannose + H+ + NADPH  (cytosol)
   Genes: WP_044965006.1

Cofactor and Prosthetic Group Metabolism
1. Hydrogen peroxide reductase (thioredoxin) (THIORDXi), EC 1.11.1.16
   Hydrogen peroxide + Reduced thioredoxin => 2 H2O + Oxidized thioredoxin  (cytosol)
   Genes: WP_012240954.1 or (WP_012233962.1 and WP_012239712.1) or (WP_012238376.1 and WP_012239712.1) or (WP_012239712.1 and WP_012239959.1)

ATP-driven transport
1. L-threonine transport via ABC system (THRabc)
   ATP [cytosol] + H2O [cytosol] + L-Threonine [extracellular space] => ADP [cytosol] + H+ [cytosol] + Phosphate [cytosol] + L-Threonine [cytosol]
   Genes: WP_012240920.1 and WP_012240921.1 and WP_012241212.1 and WP_012241213.1 and WP_012241214.1

Tryptophan metabolism
1. Tryptophan transaminase (TRPTA), EC 2.6.1.27
   2-Oxoglutarate + L-Tryptophan <=> L-Glutamate + Indolepyruvate  (cytosol)
   Genes: WP_012235854.1 or WP_012238373.1

Nucleotides and nucleic acids
1. Uricase (URIC), EC 1.7.3.3
   2 H2O + O2 + Urate => Allantoin + CO2 + Hydrogen peroxide  (cytosol)

Aromatic Compounds Degradation, B Ketoadipate pathway
1. VanillinNAD oxidoreductase (VNDH), EC 1.2.1.67
   H2O + NAD+ + Vanillin => 2 H+ + NADH + Vanillate  (cytosol)